One subsystem of AGORA2 Lactobacillus brevis KB290, a genome-scale metabolic model of Lactobacillus brevis KB290, version 2.01: 6 reactions and 9 genes.
Reactions are grouped by the subsystem they have in other AGORA2 strains.

1. 7-alpha-hydroxysteroid dehydrogenase
   Cholate + NAD+ ⇌ 3alpha,12alpha-Dihydroxy-7-oxo-5beta-cholanate + H+ + NADH  (cytoplasm)

2. 7-alpha hydroxysteroid dehydrogenase, NAD+ dependent, cholate specific
   Cholate [extracellular] + NAD+ [cytoplasm] ⇌ 3alpha,12alpha-Dihydroxy-7-oxo-5beta-cholanate [extracellular] + H+ [cytoplasm] + NADH [cytoplasm]

3. 7-alpha hydroxysteroid dehydrogenase, NAD+ dependent, chenodeoxycholate specific
   chenodeoxycholate [extracellular] + NAD+ [cytoplasm] ⇌ 7-Dehydrochenodeoxycholate [extracellular] + H+ [cytoplasm] + NADH [cytoplasm]

4. Glycodeoxycholate hydrolysis by bile salt hydrolase (EC 3.5.1.24)
   Glycodeoxycholic Acid + H2O → deoxycholic acid + Glycine + H+  (extracellular)
   Genes: LVISKB_RS10635 or WP_011667612.1 or LVISKB_RS01790 or WP_011667506.1 or LVISKB_RS05420 or LVISKB_RS06175 or LVISKB_RS08520 or WP_011668218.1

5. rxn03289
   3alpha,7alpha,12alpha,24-Tetrahydroxy-5beta-cholestanoyl-CoA + NAD+ ⇌ 3alpha,7alpha,12alpha-trihydroxy-24-oxo-5beta-cholestan-26-oyl-CoA(4-) + H+ + NADH  (cytoplasm)
   Genes: LVISKB_RS02965

6. Taurodeoxycholate hydrolysis by bile salt hydrolase (EC 3.5.1.24)
   H2O + Taurodeoxycholic acid → deoxycholic acid + Taurine  (extracellular)
   Genes: WP_011668218.1 or LVISKB_RS06175 or LVISKB_RS08520 or LVISKB_RS05420 or WP_011667506.1 or WP_011667612.1 or LVISKB_RS01790 or LVISKB_RS10635

Subsystem: Bile acid metabolism